EMBL GEMs Caulobacter henricii CB4: genome-scale metabolic model of Caulobacter henricii CB4
Built automatically with CarveMe from the RefSeq genome (Machado et al. 2018, PMID 30192979).

The model has 1615 reactions, 1202 metabolites and 720 genes. Metabolites by compartment: cytosol 851, periplasm 192, extracellular space 159.
The model file names no subsystems; reactions are grouped by the subsystem or pathway that their identifiers have in BiGG, VMH, KEGG or MetaCyc, so a group may be only a fragment of its pathway.

Subsystems (reactions, genes):
- Exchange and demand reactions: 160, 0
- Transport, Inner Membrane: 122, 40
- Cell Envelope Biosynthesis: 118, 50
- Cofactor and Prosthetic Group Biosynthesis: 118, 111
- Glycerophospholipid metabolism: 116, 13
- Alternate Carbon Metabolism: 80, 65
- Transport, Outer Membrane Porin: 78, 6
- Nucleotide Salvage Pathway: 78, 46
- Transport: 56, 26
- Membrane Lipid Metabolism: 56, 38
- Inorganic Ion Transport and Metabolism: 37, 23
- Transport, extracellular: 31, 12
- Lipopolysaccharide Biosynthesis / Recycling: 31, 18
- Murein Recycling: 29, 18
- Arginine and proline metabolism: 29, 26
- Purine and Pyrimidine Biosynthesis: 19, 18
- Reactions with no subsystem: 19, 12
- Tyrosine, Tryptophan, and Phenylalanine Metabolism: 19, 22
- Oxidative Phosphorylation: 19, 20
- Valine, leucine, and isoleucine metabolism: 17, 13
- Lysine metabolism: 16, 8
- Glycolysis / Gluconeogenesis: 16, 19
- Histidine metabolism: 15, 17
- Transport, Outer Membrane: 14, 8
- PHAs Metabolism: 14, 1
- Methionine Metabolism: 13, 13
- Threonine and Lysine Metabolism: 13, 18
- Pentose phosphate pathway: 12, 10
- Murein Biosynthesis: 12, 8
- Aromatic Compounds Degradation, B Ketoadipate pathway: 10, 4
- Citric Acid Cycle: 10, 12
- Cysteine Metabolism: 10, 23
- Folate Metabolism: 10, 7
- Amino acids and related molecules: 8, 6
- Glycine and Serine Metabolism: 8, 8
- Anaplerotic Reactions: 7, 9
- Tyrosine metabolism: 6, 5
- Lipids: 6, 4
- Vitamins and Cofactor Biosynthesis: 6, 4
- Pyruvate metabolism: 6, 6
- Nitrogen metabolism: 6, 7
- Methylglyoxal Metabolism: 6, 4
- Carbohydrates and related molecules: 6, 3
- Xylan Metabolism: 6, 4
- Alanine and Aspartate Metabolism: 5, 9
- Sulfur metabolism: 5, 4
- Fatty acid activation: 5, 4
- NAD Metabolism: 5, 2
- Amino Acid Metabolism: 4, 5
- 4 hydroxyphenylacetate catabolism: 4, 2
- Nucleotides and nucleic acids: 4, 6
- Glutamate metabolism: 4, 7
- Aromatic Acid Breakdown: 3, 3
- Fatty Acid Degradation: 3, 5
- Butanoate metabolism: 3, 3
- Lysine biosynthesis: 3, 2
- TCA cycle: 3, 5
- Aromatic Compound degradation: 3, 1
- Purine metabolism: 3, 1
- Polyprenyl Metabolism: 3, 2
- Valine, leucine and isoleucine degradation: 3, 2
- Fructose and mannose metabolism: 3, 3
- Glyoxylate Metabolism: 3, 2
- Glycine, serine, alanine, and threonine metabolism: 3, 3
- Central Metabolism: 3, 4
- Fatty acid synthesis: 3, 2
- Nucleotide Metabolism: 2, 2
- Nucleotides: 2, 3
- Alternate Carbon and Nitrogen source, Amines and Polyamines Metabolism: 2, 1
- Starch and sucrose metabolism: 2, 3
- Other Amino Acid Metabolism: 2, 5
- Putative Transporters: 2, 1
- Folate biosynthesis: 2, 1
- Riboflavin metabolism: 2, 2
- Glucan Metabolism: 2, 3
- Glyoxylate and dicarboxylate metabolism: 2, 1
- Glutathione metabolism: 2, 2
- Laminarine Metabolism: 2, 3
- Membrane bioenergetics: 2, 1
- Biomass and maintenance functions: 2, 3
- Gluconeogenesis: 2, 1
- Fatty Acid Metabolism: 2, 0
- Respiration: 2, 2
- Pentose and glucuronate interconversions: 2, 1
- Benzoate degradation: 1, 2
- Carbohydrate Metabolism: 1, 0
- Propanoate metabolism: 1, 1
- Coenzymes and prosthetic groups: 1, 1
- Purine metabolism (De novo): 1, 2
- IMP Biosynthesis: 1, 2
- Stickland Reaction: 1, 1
- Glycerolipid metabolism: 1, 1
- Ubiquinone Biosynthesis: 1, 1
- Tetrahydrobiopterin: 1, 1
- Methane metabolism: 1, 2
- Glycolysis: 1, 0
- Galactose metabolism: 1, 0
- Glycine, serine and threonine metabolism: 1, 3
- One carbon pool by folate: 1, 0
- Membrane Metabolism: 1, 0
- Calvin cycle/Pentose phosphate pathway: 1, 1
- Fatty acid elongation: 1, 2
- Photosynthesis: 1, 1
- Inositol phosphate metabolism: 1, 0
- 1 2 Propanediol Catabolism: 1, 1
- Inositol Metabolism: 1, 1
- Other: 1, 0
- Nitrite metabolism: 1, 1
- Homogentisate Pathway: 1, 1
- Vitamin B6 metabolism: 1, 2
- Alternate Carbon source: 1, 0
- Secondary transporters: 1, 1
- Oxidoreduction of electron transfer metabolites: 1, 1
- SUC transport: 1, 0
- Lipopolysaccharide biosynthesis: 1, 0
- Cofactor and Prosthetic Group Metabolism: 1, 3
- Tryptophan metabolism: 1, 1

Biomass reaction Biomass reaction: 0.000215957 10-Formyltetrahydrofolate + 0.497466 L-Alanine + 0.000215957 S-Adenosyl-L-methionine + 0.286451 L-Arginine + 0.233442 L-Asparagine + 0.233442 L-Aspartate + 52.4155 ATP + 0.00504062 Calcium + 0.00504062 Chloride + 0.000557809 Coenzyme A + 9.68419e-05 Co2+ + 0.129292 CTP + 0.000686609 Cu2+ + 0.0886878 L-Cysteine + 0.0253397 DATP + 0.0261638 DCTP + 0.0261638 DGTP + 0.0253397 DTTP + 0.000215957 Flavin adenine dinucleotide oxidized + 0.00650293 Fe2+ + 0.00756142 Fe3+ + 0.254849 L-Glutamine + 0.254849 L-Glutamate + 0.59329 Glycine + 0.208303 GTP + 47.0666 H2O + 0.0917461 L-Histidine + 0.281354 L-Isoleucine + 0.189029 Potassium + 0.436303 L-Leucine + 0.332324 L-Lysine + 0.148832 L-Methionine + 0.00840103 Magnesium + 0.000215957 5,10-Methylenetetrahydrofolate + 0.000669178 Mn2+ + 9.68419e-05 Menaquinol 8 + 0.00177318 Nicotinamide adenine dinucleotide + 0.000432883 Nicotinamide adenine dinucleotide phosphate + 0.179414 L-Phenylalanine + 0.214074 L-Proline + 0.000215957 Pyridoxal 5'-phosphate + 0.000215957 Riboflavin + 0.208977 L-Serine + 0.004201 Sulfate + 0.000215957 5,6,7,8-Tetrahydrofolate + 0.000215957 Thiamine diphosphate + 0.245675 L-Threonine + 0.0550478 L-Tryptophan + 0.133541 L-Tyrosine + 0.0968419 Undecaprenyl-diphospho-N-acetylmuramoyl-(N-acetylglucosamine)-L-ala-D-glu-meso-2,6-diaminopimeloyl-D-ala-D-ala + 0.139553 UTP + 0.409798 L-Valine + 0.000330231 Zinc => 52.2462 ADP + 52.2462 H+ + 52.242 Phosphate + 0.749462 Diphosphate